# Multi-process regulation > circadian clock system > evening element regulation > Evening Complex (EC)

Organism: Eragrostis curvula
Source: MapMan bin assignment (PLAZA 5.0)

Multi-process regulation > circadian clock system > evening element regulation > Evening Complex (EC) > component LUX (1):
EJB05_18995

Multi-process regulation > circadian clock system > evening element regulation > Evening Complex (EC) > component ELF3 (2):
EJB05_15983, EJB05_15984

Multi-process regulation > circadian clock system > evening element regulation > Evening Complex (EC) > component ELF4 (3):
EJB05_26514, EJB05_26357, EJB05_04743

Identifier: 27.1.6.3
Parent bin: Multi-process regulation > circadian clock system > evening element regulation
Child terms with annotated genes: Multi-process regulation > circadian clock system > evening element regulation > Evening Complex (EC) > component LUX (1); Multi-process regulation > circadian clock system > evening element regulation > Evening Complex (EC) > component ELF3 (2); Multi-process regulation > circadian clock system > evening element regulation > Evening Complex (EC) > component ELF4 (3)
